Integrated stress response (ISR) signaling pathway - Shewanella avicenniae
KEGG pathway savi04156
Organism: Shewanella avicenniae (Prokaryotes > Bacteria > other Gammaproteobacteria > Shewanella)
Projected from a reference pathway through KEGG orthologs, so not all of it need apply to this organism.
Only part of this genome's gene assignments is listed here.
Class: Cellular Processes > Cell growth and death

## Genes
  dnaK (JYB87_04865): molecular chaperone DnaK [K04043]
  groL (JYB87_14565): chaperonin GroEL [K04077; EC 5.6.1.7]
  htpG (JYB87_11660): molecular chaperone HtpG [K04079]
